One subsystem of AGORA2 Bifidobacterium gallicum DSM 20093, a genome-scale metabolic model of Bifidobacterium gallicum DSM 20093, version 2.01: 7 reactions and 9 genes.

reaction | equation | compartment | EC | gene rule | PMID
glutamate racemase | D-Glutamate <-> L-glutamate | cytosol | 5.1.1.3 | 561180.4.544.peg | -
L-Alanine Transaminase | 2-Oxoglutarate + L-alanine <-> L-glutamate + Pyruvate | cytosol | 2.6.1.2 | 561180.4.221.peg | -
Glutamine Synthetase | ATP + L-glutamate + Ammonium -> ADP + L-glutamine + H+ + phosphate | cytosol | 6.3.1.2 | 561180.4.300_18.peg or 561180.4.680_18.peg | -
L-Glutamate:NADP+ oxidoreductase (transaminating) | 2 L-glutamate + NADP+ <-> 2-Oxoglutarate + L-glutamine + H+ + NADPH | cytosol | 1.4.1.13 | 561180.4.peg.174 and 561180.4.peg.175 | -
glutamate dehydrogenase (NADP) | L-glutamate + H2O + NADP+ <-> 2-Oxoglutarate + H+ + NADPH + Ammonium | cytosol | 1.4.1.4 | 561180.4.1344_8.peg | -
glutamate synthase (NADH2) | 2-Oxoglutarate + L-glutamine + H+ + NADH -> 2 L-glutamate + NAD+ | cytosol | 1.4.1.13 | 561180.4.174_1.peg or 561180.4.175_2.peg | -
glutamate synthase (NADPH) | 2-Oxoglutarate + L-glutamine + H+ + NADPH -> 2 L-glutamate + NADP+ | cytosol | 1.4.1.13 | 561180.4.peg.174 and 561180.4.peg.175 | -

Genes: 561180.4.221.peg, 561180.4.300_18.peg, 561180.4.680_18.peg, 561180.4.1344_8.peg, 561180.4.peg.174, 561180.4.peg.175, 561180.4.544.peg, 561180.4.174_1.peg, 561180.4.175_2.peg

Subsystem: Glutamate metabolism